L-proline biosynthesis in Melioribacter roseus P3M-2

Class: Amino-acid biosynthesis. Proteins placed by automatic annotation (unreviewed entries).

Sub-pathway: L-glutamate 5-semialdehyde from L-glutamate
Step 1 of 2: glutamate 5-kinase (EC 2.7.2.11). Genes: proB (MROS_1282, I6ZR32)
  L-glutamate + ATP = L-glutamyl 5-phosphate + ADP [RHEA:14877]
Step 2 of 2: glutamate-5-semialdehyde dehydrogenase (EC 1.2.1.41). Genes: proA (MROS_1281, I6ZZV7)
  L-glutamate 5-semialdehyde + phosphate + NADP(+) = L-glutamyl 5-phosphate + NADPH + H(+) [RHEA:19541]

Sub-pathway: L-proline from L-glutamate 5-semialdehyde
Step 1 of 1: pyrroline-5-carboxylate reductase (EC 1.5.1.2). Genes: proC (MROS_0231, I6Z2X2)
  L-proline + NAD(+) = (S)-1-pyrroline-5-carboxylate + NADH + 2 H(+) [RHEA:14105]
  L-proline + NADP(+) = (S)-1-pyrroline-5-carboxylate + NADPH + 2 H(+) [RHEA:14109]

Not placed at a step:
Other members. Genes: MROS_1660 (I6ZS88)
